Predicted complex BYSL-NOP9-PARN
Organism: Homo sapiens
Complex Portal accession: CPX-16072

Components:
PARN (Poly(A)-specific ribonuclease PARN, UniProt O95453)
BYSL (Bystin, UniProt Q13895)
NOP9 (Nucleolar protein 9, UniProt Q86U38)

hu.MAP: huMAP3_13275.1
Evidence: machine learning method evidence used in automatic assertion (ECO:0008004)